Organism: Prunus mume
Source: PlantRegMap
Method: promoter scan with the factor's binding motif, no further support

Genes with the motif in their promoter (280):
ERS1, LOC103319029, LOC103319312, LOC103319392, LOC103319821, LOC103320013, LOC103320143, LOC103320175, LOC103320242, LOC103320273, LOC103320328, LOC103320333, LOC103320401, LOC103320472, LOC103320493, LOC103320634, LOC103320723, LOC103320756, LOC103320821, LOC103320907, LOC103321033, LOC103321376, LOC103321419, LOC103321611, LOC103321730,
LOC103321873, LOC103321955, LOC103321986, LOC103321991, LOC103322020, LOC103322062, LOC103322077, LOC103322093, LOC103322163, LOC103322233, LOC103322272, LOC103322481, LOC103322526, LOC103322624, LOC103322848, LOC103322875, LOC103322971, LOC103323058, LOC103323263, LOC103323285, LOC103323354, LOC103323446, LOC103323532, LOC103323632, LOC103323814,
LOC103323989, LOC103324094, LOC103324097, LOC103324163, LOC103324429, LOC103324541, LOC103324660, LOC103324869, LOC103324886, LOC103324960, LOC103325045, LOC103325046, LOC103325137, LOC103325816, LOC103325860, LOC103325923, LOC103325965, LOC103326108, LOC103326600, LOC103326874, LOC103327083, LOC103327170, LOC103327256, LOC103327299, LOC103327405,
LOC103327541, LOC103327573, LOC103327602, LOC103327657, LOC103327691, LOC103327757, LOC103327922, LOC103328073, LOC103328210, LOC103328224, LOC103328334, LOC103328387, LOC103328418, LOC103328489, LOC103328535, LOC103328675, LOC103328737, LOC103328738, LOC103328891, LOC103328957, LOC103328958, LOC103329006, LOC103329173, LOC103329198, LOC103329199,
LOC103329216, LOC103329240, LOC103329249, LOC103329336, LOC103329349, LOC103329411, LOC103329418, LOC103329593, LOC103329616, LOC103329624, LOC103329856, LOC103330062, LOC103330084, LOC103330090, LOC103330131, LOC103330139, LOC103330220, LOC103330294, LOC103330500, LOC103330646, LOC103330713, LOC103330779, LOC103330801, LOC103331358, LOC103331397,
LOC103331406, LOC103331480, LOC103331687, LOC103331760, LOC103332024, LOC103332306, LOC103332431, LOC103332480, LOC103332495, LOC103332590, LOC103332962, LOC103333207, LOC103333415, LOC103333480, LOC103333482, LOC103333484, LOC103333594, LOC103333823, LOC103333946, LOC103333973, LOC103333998, LOC103334109, LOC103334205, LOC103334325, LOC103334344,
LOC103334532, LOC103334635, LOC103334652, LOC103335100, LOC103335353, LOC103335580, LOC103335600, LOC103335606, LOC103335822, LOC103335879, LOC103335891, LOC103335979, LOC103336172, LOC103336371, LOC103336383, LOC103336480, LOC103336582, LOC103336786, LOC103336852, LOC103336920, LOC103336992, LOC103337039, LOC103337073, LOC103337074, LOC103337244,
LOC103337429, LOC103337456, LOC103337637, LOC103337678, LOC103337735, LOC103337743, LOC103337821, LOC103337848, LOC103337918, LOC103338029, LOC103338098, LOC103338100, LOC103338109, LOC103338144, LOC103338146, LOC103338328, LOC103338440, LOC103338497, LOC103338511, LOC103338530, LOC103338585, LOC103338659, LOC103338682, LOC103338703, LOC103338819,
LOC103338858, LOC103338950, LOC103339058, LOC103339060, LOC103339174, LOC103339312, LOC103339419, LOC103339427, LOC103339475, LOC103339476, LOC103339808, LOC103339885, LOC103340006, LOC103340063, LOC103340082, LOC103340278, LOC103340371, LOC103340410, LOC103340577, LOC103340738, LOC103340791, LOC103340795, LOC103341036, LOC103341056, LOC103341091,
LOC103341173, LOC103341227, LOC103341239, LOC103341300, LOC103341332, LOC103341484, LOC103341660, LOC103341830, LOC103341911, LOC103341992, LOC103342006, LOC103342037, LOC103342052, LOC103342082, LOC103342087, LOC103342362, LOC103342371, LOC103342411, LOC103342420, LOC103342434, LOC103342546, LOC103342828, LOC103342904, LOC103342951, LOC103343143,
LOC103343374, LOC103343420, LOC103343605, LOC103343688, LOC103343761, LOC103344159, LOC103344473, LOC103344606, LOC107880257, LOC107880258, LOC107880324, LOC107880538, LOC107880715, LOC107880935, LOC107881083, LOC107881094, LOC107881104, LOC107881324, LOC107881365, LOC107881376, LOC107881461, LOC107881579, LOC107881944, LOC107881972, LOC107881980,
TRNAG-GCC, TRNAK-CUU, TRNAL-AAG, TRNAL-CAG, TRNAY-GUA

Regulon: LOC103328756 targets
